EMBL GEMs Mycobacterium obuense DSM 44075: Histidine metabolism
Organism: Mycobacterium obuense DSM 44075
11 reactions and 13 genes.
The model file names no subsystems; reactions are grouped by the subsystem or pathway that their identifiers have in BiGG, VMH, KEGG or MetaCyc, so a group may be only a fragment of its pathway.

1. Allantoate amidinohydrolase  reversible, EC 3.5.3.4
   Allantoate + H2O ⇌ (-)-Ureidoglycolate + Urea  (cytosol)
   Genes: WP_053079504.1

2. Phosphoribosylpyrophosphate synthetase, EC 2.7.6.1
   ATP + Alpha-D-Ribose 5-phosphate ⇌ AMP + H+ + 5-Phospho-alpha-D-ribose 1-diphosphate  (cytosol)
   Genes: WP_046361835.1

3. ATP phosphoribosyltransferase, EC 2.4.2.17
   ATP + 5-Phospho-alpha-D-ribose 1-diphosphate → Diphosphate + 1-(5-Phosphoribosyl)-ATP  (cytosol)
   Genes: WP_046365504.1

4. Phosphoribosyl-ATP pyrophosphatase, EC 3.6.1.31
   H2O + 1-(5-Phosphoribosyl)-ATP → H+ + Diphosphate + 1-(5-Phosphoribosyl)-AMP  (cytosol)
   Genes: WP_046365503.1

5. Phosphoribosyl-AMP cyclohydrolase, EC 3.5.4.19
   H2O + 1-(5-Phosphoribosyl)-AMP → 1-(5-Phosphoribosyl)-5-[(5-phosphoribosylamino)methylideneamino]imidazole-4-carboxamide  (cytosol)
   Genes: WP_046365402.1

6. 1-(5-phosphoribosyl)-5-[(5-phosphoribosylamino)methylideneamino)imidazole-4-carboxamide isomerase, EC 5.3.1.16
   1-(5-Phosphoribosyl)-5-[(5-phosphoribosylamino)methylideneamino]imidazole-4-carboxamide ⇌ 5-[(5-phospho-1-deoxyribulos-1-ylamino)methylideneamino]-1-(5-phosphoribosyl)imidazole-4-carboxamide  (cytosol)
   Genes: WP_048422090.1

7. Imidazole-glycerol-3-phosphate synthase, EC 4.1.3.-
   L-Glutamine + 5-[(5-phospho-1-deoxyribulos-1-ylamino)methylideneamino]-1-(5-phosphoribosyl)imidazole-4-carboxamide → 5-Amino-1-(5-Phospho-D-ribosyl)imidazole-4-carboxamide + D-erythro-1-(Imidazol-4-yl)glycerol 3-phosphate + L-Glutamate + H+  (cytosol)
   Genes: WP_048422088.1

8. Imidazoleglycerol-phosphate dehydratase, EC 4.2.1.19
   D-erythro-1-(Imidazol-4-yl)glycerol 3-phosphate → H2O + 3-(Imidazol-4-yl)-2-oxopropyl phosphate  (cytosol)
   Genes: WP_048422092.1

9. Histidinol-phosphate transaminase, EC 2.6.1.9
   L-Glutamate + 3-(Imidazol-4-yl)-2-oxopropyl phosphate → 2-Oxoglutarate + L-Histidinol phosphate  (cytosol)
   Genes: WP_046365407.1 or WP_048424118.1

10. Histidinol-phosphatase, EC 3.1.3.15
   H2O + L-Histidinol phosphate → L-Histidinol + Phosphate  (cytosol)
   Genes: WP_048424301.1

11. Histidinol dehydrogenase, EC 1.1.1.23
   H2O + L-Histidinol + 2 Nicotinamide adenine dinucleotide → 3 H+ + L-Histidine + 2 Nicotinamide adenine dinucleotide - reduced  (cytosol)
   Genes: WP_048422033.1 or WP_048422093.1